Organism: Flavivirga aquatica. Proteins placed by automatic annotation (unreviewed entries).

Sub-pathway: heme A from heme O
Step 1 of 1: heme a synthase (EC 1.17.99.9). Genes: ctaA (A8C32_06570, A0A1E5SIE9)
  Fe(II)-heme o + 2 A + H2O = Fe(II)-heme a + 2 AH2 [RHEA:63388]

Pathway: heme A biosynthesis (porphyrin-containing compound metabolism) in Flavivirga aquatica.
